Gut microbiome atlas model msp_1037: D-Arginine and D-ornithine metabolism
Organism: unclassified Clostridiales 2 (metagenomic species pangenome msp_1037)
3 reactions.
The model file names no subsystems; reactions are grouped by the subsystem or pathway that their identifiers have in BiGG, VMH, KEGG or MetaCyc, so a group may be only a fragment of its pathway.

1. D-threo-2,4-diaminopentanoate:NADP+ oxidoreductase(phosphorylating), EC 1.2.1.12, 1.4.1.12
   H2O + NADP + 2,4-Diaminopentanoate <-> NADPH + NH3 + H+ + 2-Amino-4-oxopentanoate  (cytosol)

2. D-Ornithine:2-oxoglutarate aminotransferase, EC 2.6.1.21
   D-Ornithine + 2-Oxo acid <-> H+ + 2-Oxo-5-aminovalerate + D-Amino acid  (cytosol)

3. D-Arginine:2-oxoglutarate aminotransferase, EC 2.6.1.21
   D-Arginine + 2-Oxo acid <-> H+ + 2-Oxo-5-guanidinopentanoate + D-Amino acid  (cytosol)